Protoheme biosynthesis in Oleispira antarctica RB-8

Class: Porphyrin-containing compound metabolism. Proteins placed by automatic annotation (unreviewed entries).

Sub-pathway: protoheme from protoporphyrin-IX
Step 1 of 1: protoporphyrin ferrochelatase (EC 4.98.1.1); coproporphyrin ferrochelatase (EC 4.99.1.9). Genes: hemH (OLEAN_C20820, R4YSI8)
  heme b + 2 H(+) = protoporphyrin IX + Fe(2+) [RHEA:22584]
  Fe-coproporphyrin III + 2 H(+) = coproporphyrin III + Fe(2+) [RHEA:49572]

Not placed at a step:
Other members. Genes: hemY (OLEAN_C36980, R4YVA8)
